Carbohydrate-active enzymes of one genome, by CAZy family (locus or protein name [GenBank protein]).
Glycoside Hydrolases (GH) in 85 proteins; GlycosylTransferases (GT) in 43 proteins; Polysaccharide Lyases (PL) in 5 proteins; Carbohydrate Esterases (CE) in 5 proteins; Carbohydrate-Binding Modules (CBM) in 11 proteins

GH2 (6): PhnoMR_08560 [XOV27457.1]; PhnoMR_08505 [XOV27446.1]; PhnoMR_02610 [XOV26291.1]; PhnoMR_08605 [XOV27466.1]; PhnoMR_02120 [XOV26195.1]; PhnoMR_08375 [XOV27420.1]
GH2+CBM57+CBM97 (1): PhnoMR_08490 [XOV27443.1]
GH3 (6): PhnoMR_04020 [XOV26568.1]; PhnoMR_08670 [XOV27474.1]; PhnoMR_04460 [XOV26654.1]; PhnoMR_05240 [XOV26809.1]; PhnoMR_16480 (BglX) [XOV25486.1]; PhnoMR_04450 (BglX) [XOV26652.1]
GH13 (2): PhnoMR_01630 [XOV26098.1]; PhnoMR_01620 [XOV26096.1]
GH16 (3): PhnoMR_00635 [XOV25900.1]; PhnoMR_01990 [XOV26170.1]; PhnoMR_02035 (fragment) [XOV26179.1]
GH17 (3): PhnoMR_00615 [XOV25896.1]; PhnoMR_00620 [XOV25897.1]; PhnoMR_00610 [XOV25895.1]
GH18 (1): PhnoMR_00030 [XOV25780.1]
GH20 (2): PhnoMR_02140 [XOV26199.1]; PhnoMR_02125 [XOV26196.1]
GH23 (1): PhnoMR_05145 [XOV26790.1]
GH25 (1): PhnoMR_05530 [XOV26867.1]
GH26 (1): PhnoMR_08820 [XOV27504.1]
GH28 (2): PhnoMR_06550 [XOV27067.1]; PhnoMR_08480 [XOV27441.1]
GH29 (2): PhnoMR_08665 [XOV27473.1]; PhnoMR_02130 [XOV26197.1]
GH30 (3): PhnoMR_04405 [XOV26643.1]; PhnoMR_00625 [XOV25898.1]; PhnoMR_04410 [XOV26644.1]
GH31 (1): PhnoMR_04425 [XOV26647.1]
GH33 (1): PhnoMR_02155 [XOV26202.1]
GH35 (2): PhnoMR_02135 [XOV26198.1]; PhnoMR_04060 [XOV26576.1]
GH37 (1): PhnoMR_01610 (TreF) [XOV26094.1]
GH43 (3): PhnoMR_08710 [XOV27482.1]; PhnoMR_08545 [XOV27454.1]; PhnoMR_08725 [XOV27485.1]
GH43+CBM32 (1): PhnoMR_04440 [XOV26650.1]
GH43+CBM61 (1): PhnoMR_08315 [XOV27408.1]
GH43+GH43+GH16 (1): PhnoMR_08390 [XOV27423.1]
GH51 (2): PhnoMR_08720 [XOV27484.1]; PhnoMR_08715 [XOV27483.1]
GH65 (1): PhnoMR_01585 [XOV26089.1]
GH73+CBM50 (1): PhnoMR_07565 [XOV27269.1]
GH78 (2): PhnoMR_08495 [XOV27444.1]; PhnoMR_08590 [XOV27463.1]
GH78+GH33 (1): PhnoMR_08565 [XOV27458.1]
GH88 (1): PhnoMR_04090 [XOV26581.1]
GH92 (1): PhnoMR_04860 [XOV26733.1]
GH95 (2): PhnoMR_08485 [XOV27442.1]; PhnoMR_00380 [XOV25849.1]
GH97 (1): PhnoMR_01615 [XOV26095.1]
GH105 (2): PhnoMR_08370 [XOV27419.1]; PhnoMR_08400 [XOV27425.1]
GH106 (1): PhnoMR_08615 [XOV27468.1]
GH109 (1): PhnoMR_05495 [XOV26860.1]
GH115 (1): PhnoMR_08310 [XOV27407.1]
GH127 (2): PhnoMR_08755 [XOV27491.1]; PhnoMR_08595 [XOV27464.1]
GH130 (1): PhnoMR_08830 [XOV27506.1]
GH137 (1): PhnoMR_08610 [XOV27467.1]
GH138 (1): PhnoMR_08475 [XOV27440.1]
GH139 (1): PhnoMR_08620 [XOV27469.1]
GH140 (1): PhnoMR_08540 [XOV27453.1]
GH141 (1): PhnoMR_08575 [XOV27460.1]
GH142 (1): PhnoMR_08555 [XOV27456.1]
GH143 (1): PhnoMR_08550 [XOV27455.1]
GH144 (3): PhnoMR_04420 [XOV26646.1]; PhnoMR_08355 [XOV27416.1]; PhnoMR_04415 [XOV26645.1]
GH149 (1): PhnoMR_00630 [XOV25899.1]
GH154 (2): PhnoMR_08395 [XOV27424.1]; PhnoMR_04095 [XOV26582.1]
GHnc (2): PhnoMR_02270 [XOV26225.1]; PhnoMR_17230 [XOV25635.1]
GT1 (1): PhnoMR_04160 [XOV26595.1]
GT2 (15): PhnoMR_06505 [XOV27058.1]; PhnoMR_02355 [XOV26242.1]; PhnoMR_02370 [XOV26245.1]; PhnoMR_02325 [XOV26236.1]; PhnoMR_02420 [XOV26255.1]; PhnoMR_05825 (fragment) [XOV26925.1]; PhnoMR_02305 [XOV26232.1]; PhnoMR_16425 [XOV25475.1]; PhnoMR_06385 [XOV27034.1]; PhnoMR_17015 [XOV25593.1]; PhnoMR_06860 [XOV27129.1]; PhnoMR_07130 [XOV27182.1]; PhnoMR_02280 [XOV26227.1]; PhnoMR_04345 [XOV26632.1]; PhnoMR_05165 [XOV26794.1]
GT4 (17): PhnoMR_02380 [XOV26247.1]; PhnoMR_05455 [XOV26852.1]; PhnoMR_02300 [XOV26231.1]; PhnoMR_02400 [XOV26251.1]; PhnoMR_05840 [XOV26928.1]; PhnoMR_07120 [XOV27180.1]; PhnoMR_07510 (BshA) [XOV27258.1]; PhnoMR_05450 [XOV26851.1]; PhnoMR_05860 [XOV26932.1]; PhnoMR_05460 [XOV26853.1]; PhnoMR_02415 [XOV26254.1]; PhnoMR_02385 [XOV26248.1]; PhnoMR_02350 [XOV26241.1]; PhnoMR_02410 (AsnB) [XOV26253.1]; PhnoMR_05430 [XOV26847.1]; PhnoMR_02395 [XOV26250.1]; PhnoMR_15620 (fragment) [XOV27528.1]
GT5 (1): PhnoMR_08160 (fragment) [XOV27378.1]
GT9 (1): PhnoMR_07280 [XOV27212.1]
GT11 (1): PhnoMR_02235 [XOV26218.1]
GT28 (1): PhnoMR_17735 (MurG) [XOV25736.1]
GT30 (1): PhnoMR_12860 [XOV27526.1]
GT51 (1): PhnoMR_03550 (MtgA) [XOV26477.1]
GT119 (2): PhnoMR_17740 [XOV25737.1]; PhnoMR_04810 (RodA) [XOV26723.1]
GTnc (2): PhnoMR_04670 [XOV26695.1]; PhnoMR_02220 (fragment) [XOV26215.1]
PL1 (2): PhnoMR_08530 [XOV27451.1]; PhnoMR_08470 [XOV27439.1]
PL26 (1): PhnoMR_17435 [XOV25676.1]
PL33 (1): PhnoMR_04085 [XOV26580.1]
PL42 (1): PhnoMR_08365 [XOV27418.1]
CE2 (1): PhnoMR_08790 [XOV27498.1]
CE9 (1): PhnoMR_03535 (NagA) [XOV26474.1]
CE11 (1): PhnoMR_04935 [XOV26748.1]
CE19 (1): PhnoMR_08570 [XOV27459.1]
CE20 (1): PhnoMR_08655 [XOV27471.1]
CBM20+CBM20+GH77 (1): PhnoMR_08230 [XOV27392.1]
CBM35 (1): PhnoMR_16310 [XOV25452.1]
CBM48+GH13 (1): PhnoMR_07090 (GlgB) [XOV27174.1]
CBM98+CBM48+GH13 (1): PhnoMR_01515 [XOV26075.1]
CBMnc+CBMnc (1): PhnoMR_01995 [XOV26171.1]

Together, these records describe Phnomibacter sp. MR.